Organism: Dellaglioa algida DSM 15638. Proteins placed by automatic annotation (unreviewed entries).

Sub-pathway: sn-glycerol 3-phosphate from glycerol
Step 1 of 1: glycerol kinase (EC 2.7.1.30). Genes: glpK (FC66_GL000991, A0A0R1HHG3)
  glycerol + ATP = sn-glycerol 3-phosphate + ADP + H(+) [RHEA:21644]

Pathway: glycerol degradation via glycerol kinase pathway (polyol metabolism) in Dellaglioa algida DSM 15638.
